# Glycolysis / Gluconeogenesis - Chitinibacter mangrovi
KEGG pathway cmav00010
Organism: Chitinibacter mangrovi (Prokaryotes > Bacteria > Betaproteobacteria > Chitinibacter)
Genes are placed on KEGG's reference pathway by orthology. The organism may not use every step.
Only part of this genome's gene assignments is listed here.
Class: Metabolism > Carbohydrate metabolism

## Glycolysis, core module involving three-carbon compounds (module M00002, complete in this genome)
(1) Glycerone phosphate <=> D-Glyceraldehyde 3-phosphate. D-Glyceraldehyde 3-phosphate <=> Glycerone phosphate (R01015, EC 5.3.1.1). Catalysed by triosephosphate isomerase (TIM): tpiA (ABHF33_04100), tpiA (ABHF33_14130).
(2) D-Glyceraldehyde 3-phosphate <=> 3-Phospho-D-glyceroyl phosphate. D-Glyceraldehyde 3-phosphate + Orthophosphate + NAD+ <=> 3-Phospho-D-glyceroyl phosphate + NADH + H+ (R01061, EC 1.2.1.12). Catalysed by glyceraldehyde 3-phosphate dehydrogenase (phosphorylating): gap (ABHF33_11670).
(3) 3-Phospho-D-glyceroyl phosphate <=> 3-Phospho-D-glycerate. Reaction R01512.
(4) 3-Phospho-D-glycerate <=> 2-Phospho-D-glycerate. 2-Phospho-D-glycerate <=> 3-Phospho-D-glycerate (R01518, EC 5.4.2.12). Catalysed by 2,3-bisphosphoglycerate-independent phosphoglycerate mutase: gpmI (ABHF33_12360).
(5) 2-Phospho-D-glycerate <=> Phosphoenolpyruvate. 2-Phospho-D-glycerate <=> Phosphoenolpyruvate + H2O (R00658, EC 4.2.1.11). Catalysed by enolase 1/2/3: eno (ABHF33_00070).
(6) Phosphoenolpyruvate => Pyruvate. ATP + Pyruvate <=> ADP + Phosphoenolpyruvate (R00200, EC 2.7.1.40). Catalysed by pyruvate kinase: pyk (ABHF33_02175), pyk (ABHF33_02680).

## Pyruvate oxidation, pyruvate => acetyl-CoA (module M00307, complete in this genome)
(1) Pyruvate + Thiamin diphosphate => 2-(alpha-Hydroxyethyl)thiamine diphosphate. Pyruvate + Thiamin diphosphate <=> 2-(alpha-Hydroxyethyl)thiamine diphosphate + CO2 (R00014, EC 1.2.4.1). Catalysed by pyruvate dehydrogenase E1 component: aceE (ABHF33_11635).
(2) 2-(alpha-Hydroxyethyl)thiamine diphosphate + Enzyme N6-(lipoyl)lysine <=> [Dihydrolipoyllysine-residue acetyltransferase] S-acetyldihydrolipoyllysine + Thiamin diphosphate (R03270, EC 1.2.4.1). Catalysed by pyruvate dehydrogenase E1 component: aceE.
(3) [Dihydrolipoyllysine-residue acetyltransferase] S-acetyldihydrolipoyllysine <=> Acetyl-CoA + Enzyme N6-(dihydrolipoyl)lysine. Acetyl-CoA + Enzyme N6-(dihydrolipoyl)lysine <=> CoA + [Dihydrolipoyllysine-residue acetyltransferase] S-acetyldihydrolipoyllysine (R02569, EC 2.3.1.12). Catalysed by pyruvate dehydrogenase E2 component (dihydrolipoyllysine-residue acetyltransferase): aceF (ABHF33_11630).
- Alternative to steps 1-3: Pyruvate => Acetyl-CoA. Pyruvate + CoA + NAD+ <=> Acetyl-CoA + CO2 + NADH + H+ (R00209, EC 1.2.1.104). Catalysed by pyruvate dehydrogenase E1 component: aceE; dihydrolipoyl dehydrogenase: lpdA (ABHF33_02025), lpdA (ABHF33_11625); pyruvate dehydrogenase E2 component (dihydrolipoyllysine-residue acetyltransferase): aceF.
(4) Enzyme N6-(dihydrolipoyl)lysine <=> Enzyme N6-(lipoyl)lysine. Enzyme N6-(dihydrolipoyl)lysine + NAD+ <=> Enzyme N6-(lipoyl)lysine + NADH + H+ (R07618, EC 1.8.1.4). Catalysed by dihydrolipoyl dehydrogenase: lpdA.

## Glycolysis (Embden-Meyerhof pathway), glucose => pyruvate (module M00001, partly present)
(1) alpha-D-Glucose => alpha-D-Glucose 6-phosphate. Polyphosphate + alpha-D-Glucose <=> Polyphosphate + alpha-D-Glucose 6-phosphate (R02189, EC 2.7.1.63). Catalysed by polyphosphate glucokinase: ppgK (ABHF33_09140).
(2) alpha-D-Glucose 6-phosphate <=> D-Fructose 6-phosphate (R13199, EC 5.3.1.9). Catalysed by glucose-6-phosphate isomerase: pgi (ABHF33_11640).
(3) D-Fructose 6-phosphate => D-Fructose 1,6-bisphosphate. Reaction R00756 or R05805.
(4) D-Fructose 1,6-bisphosphate <=> Glycerone phosphate + D-Glyceraldehyde 3-phosphate. Reaction R01068.
(5) Glycerone phosphate <=> D-Glyceraldehyde 3-phosphate. Reaction R01015 (tpiA), as in step 1 of module M00002.
(6) D-Glyceraldehyde 3-phosphate <=> 3-Phospho-D-glyceroyl phosphate. Reaction R01061 (gap), as in step 2 of module M00002.
(7) 3-Phospho-D-glyceroyl phosphate <=> 3-Phospho-D-glycerate. Reaction R01512.
(8) 3-Phospho-D-glycerate <=> 2-Phospho-D-glycerate. Reaction R01518 (gpmI), as in step 4 of module M00002.
(9) 2-Phospho-D-glycerate <=> Phosphoenolpyruvate. Reaction R00658 (eno), as in step 5 of module M00002.
(10) Phosphoenolpyruvate => Pyruvate. Reaction R00200 (pyk), as in step 6 of module M00002.

## Further reactions
- beta-D-Glucose => beta-D-Glucose 6-phosphate. Polyphosphate + beta-D-Glucose <=> Polyphosphate + beta-D-Glucose 6-phosphate (R02187, EC 2.7.1.63). Catalysed by polyphosphate glucokinase: ppgK.
- alpha-D-Glucose 6-phosphate <=> beta-D-Glucose 6-phosphate (R02739, EC 5.3.1.9). Catalysed by glucose-6-phosphate isomerase: pgi.
- alpha-D-Glucose 6-phosphate <=> beta-D-Fructose 6-phosphate (R02740, EC 5.3.1.9). Catalysed by glucose-6-phosphate isomerase: pgi.
- Acetate => Acetyl-CoA. ATP + Acetate + CoA <=> AMP + Diphosphate + Acetyl-CoA (R00235, EC 6.2.1.1). Catalysed by acetyl-CoA synthetase: acs (ABHF33_11400).
- Ethanol <=> Acetaldehyde. Ethanol + NAD+ <=> Acetaldehyde + NADH + H+ (R00754, EC 1.1.1.1). Catalysed by acetaldehyde dehydrogenase / alcohol dehydrogenase: adhE (ABHF33_16580).
- D-Glucose 1-phosphate <=> alpha-D-Glucose 6-phosphate (R00959, EC 5.4.2.2). Catalysed by phosphoglucomutase: ABHF33_12130.
- D-Glucose => alpha-D-Glucose 6-phosphate. Protein N(pi)-phospho-L-histidine + D-Glucose <=> Protein histidine + alpha-D-Glucose 6-phosphate (R02738, EC 2.7.1.199). Catalysed by glucose PTS system EIICB or EIICBA component: ptsG (ABHF33_08575).

## Modules complete in this genome
- Glycolysis, core module involving three-carbon compounds (M00002)
- Pyruvate oxidation, pyruvate => acetyl-CoA (M00307)
